Organism: Beta vulgaris
Source: MapMan bin assignment (PLAZA 5.0)

Genes assigned to this bin (1):
- EL10Ac2g02534

MapMan bin: Protein translocation > chloroplast > inner envelope TIC translocation system > TOC-TIC interconnecting protein (Tic236)
Identifier: 23.1.3.7
Parent bin: Protein translocation > chloroplast > inner envelope TIC translocation system
